Organism: Cupriavidus basilensis. Proteins placed by automatic annotation (unreviewed entries).

Sub-pathway: GMP from XMP (L-Gln route)
Step 1 of 1: GMP synthase (glutamine-hydrolyzing) (EC 6.3.5.2). Genes: guaA (RR42_m2376, A0A0C4YA16)
  XMP + L-glutamine + ATP + H2O = GMP + L-glutamate + AMP + diphosphate + 2 H(+) [RHEA:11680]

Pathway: GMP biosynthesis (purine metabolism) in Cupriavidus basilensis.
